MapMan bin: Protein translocation > chloroplast > thylakoid membrane Sec1 translocation system > component SecY1
Species: Triticum turgidum
Database: MapMan bin assignment (PLAZA 5.0)
Identifier: 23.1.5.2
Parent bin: Protein translocation > chloroplast > thylakoid membrane Sec1 translocation system

Genes assigned to this bin (2):
- TRITD5Bv1G098520
- TRITD5Av1G118890
